pyruvate fermentation to acetone in Hypericibacter adhaerens
Subsystem of Hypericibacter-adhaerens (paromita98/RECONSTRUCTION-OF-GENOME-SCALE-METABOLIC-MODEL), a genome-scale metabolic model of Hypericibacter adhaerens. It holds 6 reactions and 8 genes.

reaction | equation | compartment | EC | gene rule | PMID
rxn00995_c0: Acetoacetate carboxy-lyase (acetone-forming) | H+ + Acetoacetate → CO2 + Acetone | cytosol | 4.1.1.4 | NZ_CP042582_1_2997861_2998604 | -
rxn00178_c0: Acetyl-CoA:acetyl-CoA C-acetyltransferase | 2 Acetyl-CoA ⇌ CoA + Acetoacetyl-CoA | cytosol | 2.3.1.9 | NZ_CP042582_1_2041346_2042512 or NZ_CP042582_1_4502421_4503593 or NZ_CP042582_1_4973079_4971922 or NZ_CP042582_1_5308661_5309782 or NZ_CP042582_1_709560_708397 | -
rxn00874_c0: butanoyl-CoA:acetyl-CoA C-butanoyltransferase | Acetyl-CoA + Butyryl-CoA ⇌ CoA + 3-Oxohexanoyl-CoA | cytosol | 2.3.1.9, 2.3.1.16 | NZ_CP042582_1_4502391_4503671 or NZ_CP042582_1_4973085_4971922 | -
rxn05938_c0: pyruvate ferredoxin oxidoreductase | H+ + CO2 + Acetyl-CoA + 2 Reducedferredoxin ⇌ Pyruvate + CoA + 2 Oxidizedferredoxin | cytosol | 1.2.7.1, 1.2.7.2 | - | -
rxn10951_c0: PDH2 | 2 H+ + Pyruvate + CoA + FMN → CO2 + Acetyl-CoA + FMNH2 | cytosol | 1.2.7.1, 1.2.7.2 | - | -
rxn05940_c0: 2-oxobutanoate:ferredoxin 2-oxidoreductase (CoA-propionylating) | CoA + 2-Oxobutyrate + 2 Oxidizedferredoxin → H+ + CO2 + Propionyl-CoA + 2 Reducedferredoxin | cytosol | 1.2.7.1, 1.2.7.2 | - | -